A KEGG organism pathway
Organism: Pseudoblastomonas flavescens (Prokaryotes > Bacteria > Alphaproteobacteria > Pseudoblastomonas)
The steps and any description are KEGG's general ones. This genome's genes are matched to them by orthology.

[Genes]
- QQW98_03650: hypothetical protein [K10773; EC 3.2.2.-, 4.2.99.18]
- QQW98_03660: endonuclease III [K10773; EC 3.2.2.-, 4.2.99.18]
- nth (QQW98_07125): endonuclease III [K10773; EC 3.2.2.-, 4.2.99.18]
- QQW98_05945: uracil-DNA glycosylase [K03648; EC 3.2.2.27]
- QQW98_00750: A/G-specific adenine glycosylase [K03575; EC 3.2.2.31]
- mutM (QQW98_07165): bifunctional DNA-formamidopyrimidine glycosylase/DNA-(apurinic or apyrimidinic site) lyase [K10563; EC 3.2.2.23, 4.2.99.18]
- QQW98_02260: DNA-3-methyladenine glycosylase 2 family protein [K01247; EC 3.2.2.21]
- QQW98_12345: UdgX family uracil-DNA binding protein [K21929; EC 3.2.2.27]
- QQW98_12815: hypothetical protein [K21929; EC 3.2.2.27]
- QQW98_03880: exodeoxyribonuclease III [K01142; EC 3.1.11.2]
- xth (QQW98_05110): exodeoxyribonuclease III [K01142; EC 3.1.11.2]
- xth (QQW98_06625): exodeoxyribonuclease III [K01142; EC 3.1.11.2]
- polA (QQW98_06055): DNA polymerase I [K02335; EC 2.7.7.7]
- recJ (QQW98_12270): single-stranded-DNA-specific exonuclease RecJ [K07462; EC 3.1.-.-]
- ligA (QQW98_10745): NAD-dependent DNA ligase LigA [K01972; EC 6.5.1.2]

Name of this pathway: Base excision repair - Pseudoblastomonas flavescens
KEGG pathway aflv03410
Class: Genetic Information Processing > Replication and repair
